One subsystem of Aliivibrio_finisterrensis_MAG_02_testmultiplegenomes (TheMEMOLab/SalmonMicrobialGenomeAtlas_SMGA), a genome-scale metabolic model of Aliivibrio finisterrensis: 11 reactions and 18 genes.

1. 3-deoxy-D-arabino-heptulosonate 7-phosphate synthetase, EC 2.5.1.54
   D-Erythrose 4-phosphate + Water + Phosphoenolpyruvate => 2-Dehydro-3-deoxy-D-arabino-heptonate 7-phosphate + hydrogenphosphate  (cytosol)
   Genes: Aliivibrio_finisterrensis_MAG_02__testmultiplegenomes.RAST.CDS.4113 or Aliivibrio_finisterrensis_MAG_02__testmultiplegenomes.RAST.CDS.2844 or Aliivibrio_finisterrensis_MAG_02__testmultiplegenomes.RAST.CDS.5058

2. 3-dehydroquinate synthase, EC 4.2.3.4
   2-Dehydro-3-deoxy-D-arabino-heptonate 7-phosphate => 3-Dehydroquinate + hydrogenphosphate  (cytosol)
   Genes: Aliivibrio_finisterrensis_MAG_02__testmultiplegenomes.RAST.CDS.5274

3. 3-dehydroquinate dehydratase, irreversible, EC 4.2.1.10
   3-Dehydroquinate => 3-Dehydroshikimate + Water  (cytosol)
   Genes: Aliivibrio_finisterrensis_MAG_02__testmultiplegenomes.RAST.CDS.3186

4. shikimate dehydrogenase, EC 1.1.1.25, 1.1.1.282
   3-Dehydroshikimate + proton + Nicotinamide adenine dinucleotide phosphate - reduced <=> Nicotinamide adenine dinucleotide phosphate + Shikimate  (cytosol)
   Genes: Aliivibrio_finisterrensis_MAG_02__testmultiplegenomes.RAST.CDS.3090

5. shikimate kinase, EC 2.7.1.71
   ATP + Shikimate => ADP + proton + Shikimate 5-phosphate  (cytosol)
   Genes: Aliivibrio_finisterrensis_MAG_02__testmultiplegenomes.RAST.CDS.5273

6. 3-phosphoshikimate 1-carboxyvinyltransferase, EC 2.5.1.19
   Phosphoenolpyruvate + Shikimate 5-phosphate <=> 5-O-(1-Carboxyvinyl)-3-phosphoshikimate + hydrogenphosphate  (cytosol)
   Genes: Aliivibrio_finisterrensis_MAG_02__testmultiplegenomes.RAST.CDS.2845 or Aliivibrio_finisterrensis_MAG_02__testmultiplegenomes.RAST.CDS.4427

7. chorismate synthase, EC 4.2.3.5
   5-O-(1-Carboxyvinyl)-3-phosphoshikimate => chorismate + hydrogenphosphate  (cytosol)
   Genes: Aliivibrio_finisterrensis_MAG_02__testmultiplegenomes.RAST.CDS.3249

8. chorismate mutase, EC 5.4.99.5
   chorismate => Prephenate  (cytosol)
   Genes: (Aliivibrio_finisterrensis_MAG_02__testmultiplegenomes.RAST.CDS.2852 or Aliivibrio_finisterrensis_MAG_02__testmultiplegenomes.RAST.CDS.2845) or Aliivibrio_finisterrensis_MAG_02__testmultiplegenomes.RAST.CDS.2852

9. prephenate dehydratase, EC 4.2.1.51, 4.2.1.91
   proton + Prephenate => Carbon dioxide + Water + keto-phenylpyruvate  (cytosol)
   Genes: (Aliivibrio_finisterrensis_MAG_02__testmultiplegenomes.RAST.CDS.2845 or Aliivibrio_finisterrensis_MAG_02__testmultiplegenomes.RAST.CDS.2852) or Aliivibrio_finisterrensis_MAG_02__testmultiplegenomes.RAST.CDS.2852

10. Phenylalanine Transaminase, EC 2.6.1.1, 2.6.1.5, 2.6.1.57
   2-Oxoglutarate + L-phenylalanine <=> L-glutamate + keto-phenylpyruvate  (cytosol)
   Genes: Aliivibrio_finisterrensis_MAG_02__testmultiplegenomes.RAST.CDS.2554 or (Aliivibrio_finisterrensis_MAG_02__testmultiplegenomes.RAST.CDS.5145 or Aliivibrio_finisterrensis_MAG_02__testmultiplegenomes.RAST.CDS.3920 or Aliivibrio_finisterrensis_MAG_02__testmultiplegenomes.RAST.CDS.5418 or Aliivibrio_finisterrensis_MAG_02__testmultiplegenomes.RAST.CDS.3107 or Aliivibrio_finisterrensis_MAG_02__testmultiplegenomes.RAST.CDS.3673)

11. 2-oxopent-4-enoate hydratase, EC 4.2.1.80
   Water + 2-Oxopent-4-enoate => 4-Hydroxy-2-oxopentanoate  (cytosol)
   Genes: Aliivibrio_finisterrensis_MAG_02__testmultiplegenomes.RAST.CDS.2981

Subsystem: Phenylalanine metabolism